# Cellular respiration > oxidative phosphorylation > NADH dehydrogenase complex > module P (proton translocation)

Organism: Lotus japonicus
Source: MapMan bin assignment (PLAZA 5.0)

Cellular respiration > oxidative phosphorylation > NADH dehydrogenase complex > module P (proton translocation) > component ND3/NQO7 (1):
- LjContig00315g0018892

Cellular respiration > oxidative phosphorylation > NADH dehydrogenase complex > module P (proton translocation) > component ND4/NQO13 (2):
- LjContig00439g0017912
- LjContig00439g0019818

Cellular respiration > oxidative phosphorylation > NADH dehydrogenase complex > module P (proton translocation) > component ND4L/NQO11 (1):
- LjContig00439g0017375

Cellular respiration > oxidative phosphorylation > NADH dehydrogenase complex > module P (proton translocation) > component ND6/NQO10 (4):
- Lj5g0026865
- LjContig00315g0004708
- LjContig00439g0001390
- LjContig00446g0016600

Identifier: 2.4.1.3
Parent bin: Cellular respiration > oxidative phosphorylation > NADH dehydrogenase complex
Child terms with annotated genes: Cellular respiration > oxidative phosphorylation > NADH dehydrogenase complex > module P (proton translocation) > component ND3/NQO7 (1); Cellular respiration > oxidative phosphorylation > NADH dehydrogenase complex > module P (proton translocation) > component ND4/NQO13 (2); Cellular respiration > oxidative phosphorylation > NADH dehydrogenase complex > module P (proton translocation) > component ND4L/NQO11 (1); Cellular respiration > oxidative phosphorylation > NADH dehydrogenase complex > module P (proton translocation) > component ND6/NQO10 (4)
